Pathway: Nicotinate and nicotinamide metabolism - Strigops habroptila (Kakapo)
KEGG pathway shab00760
Organism: Strigops habroptila (Kakapo) (Eukaryotes > Animals > Birds > Psittaciformes)
The steps and any description are KEGG's general ones. This genome's genes are matched to them by orthology.
Class: Metabolism > Metabolism of cofactors and vitamins

Reactions
Nicotinate D-ribonucleotide <=> Deamino-NAD+. ATP + Nicotinate D-ribonucleotide <=> Diphosphate + Deamino-NAD+ (R03005, EC 2.7.7.1, 2.7.7.18). Catalysed by nicotinamide mononucleotide adenylyltransferase: NMNAT2 (115611748), NMNAT3 (115611929), NMNAT1 (115617393).
Deamino-NAD+ => NAD+. ATP + Deamino-NAD+ + L-Glutamine + H2O <=> AMP + Diphosphate + NAD+ + L-Glutamate (R00257, EC 6.3.5.1). Catalysed by NAD+ synthase (glutamine-hydrolysing): NADSYN1 (115607409).
Nicotinate D-ribonucleotide <=> Nicotinate. Nicotinate D-ribonucleotide + Diphosphate + ADP + Orthophosphate <=> Nicotinate + 5-Phospho-alpha-D-ribose 1-diphosphate + ATP + H2O + H+ (R01724, EC 6.3.4.21). Catalysed by nicotinate phosphoribosyltransferase: NAPRT (115613994).
Nicotinate D-ribonucleotide => Nicotinate D-ribonucleoside. Nicotinate D-ribonucleotide + H2O <=> Nicotinate D-ribonucleoside + Orthophosphate (R03346, EC 3.1.3.5). Catalysed by 5'-nucleotidase: NT5M (115606623), 115607561, NT5C2 (115608712), 115609757, NT5C1A (115616127), NT5C (115616473), 115618511; 5'-nucleotidase: NT5E (115609316).
Nicotinate D-ribonucleoside <=> Nicotinate. Nicotinate D-ribonucleoside + Orthophosphate <=> Nicotinate + alpha-D-Ribose 1-phosphate + H+ (R02295, EC 2.4.2.1). Catalysed by purine-nucleoside phosphorylase: 115619268, PNP (115619789).
Nicotinate D-ribonucleoside => Nicotinate D-ribonucleotide. Nicotinate D-ribonucleotide + ADP <=> Nicotinate D-ribonucleoside + ATP (R03347, EC 2.7.1.173). Catalysed by nicotinamide/nicotinate riboside kinase: 115613098, NMRK2 (115618173).
Deamino-NAD+ => Nicotinate D-ribonucleotide. Deamino-NAD+ + H2O <=> AMP + Nicotinate D-ribonucleotide (R03004, EC 3.6.1.22, 3.6.1.9). Catalysed by ectonucleotide pyrophosphatase/phosphodiesterase family member 1/3: ENPP1 (115609388), ENPP3 (115609389); NAD+ diphosphatase: NUDT13 (115608616), NUDT12 (115619879).
NAD+ => Nicotinamide. NAD+ + H2O <=> Nicotinamide + ADP-ribose (R00102, EC 3.2.2.6). Catalysed by ADP-ribosyl cyclase 1: CD38 (115610663); ADP-ribosyl cyclase 2: BST1 (115610662); NAD(+) hydrolase SARM1: SARM1 (115602138).
Nicotinamide => 1-Methylnicotinamide. S-Adenosyl-L-methionine + Nicotinamide + H+ <=> S-Adenosyl-L-homocysteine + 1-Methylnicotinamide (R01269, EC 2.1.1.1). Catalysed by nicotinamide N-methyltransferase: NNMT (115616310).
1-Methylnicotinamide => N1-Methyl-4-pyridone-5-carboxamide. 1-Methylnicotinamide + Oxygen + H2O <=> N1-Methyl-4-pyridone-5-carboxamide + Hydrogen peroxide + H+ (R04085, EC 1.2.3.1). Catalysed by aldehyde oxidase: AOX1 (115607863).
1-Methylnicotinamide => N1-Methyl-2-pyridone-5-carboxamide. 1-Methylnicotinamide + Oxygen + H2O <=> N1-Methyl-2-pyridone-5-carboxamide + Hydrogen peroxide + H+ (R08408, EC 1.2.3.1). Catalysed by aldehyde oxidase: AOX1.
NAD+ => Nicotinamide D-ribonucleotide. NAD+ + H2O <=> AMP + Nicotinamide D-ribonucleotide (R00103, EC 3.6.1.22, 3.6.1.9). Catalysed by ectonucleotide pyrophosphatase/phosphodiesterase family member 1/3: ENPP1, ENPP3; NAD+ diphosphatase: NUDT13, NUDT12.
Nicotinamide D-ribonucleotide <=> NAD+. ATP + Nicotinamide D-ribonucleotide <=> Diphosphate + NAD+ (R00137, EC 2.7.7.1, 2.7.7.18). Catalysed by nicotinamide mononucleotide adenylyltransferase: NMNAT2, NMNAT3, NMNAT1.
NAD+ => NADP+. ATP + NAD+ <=> ADP + NADP+ (R00104, EC 2.7.1.23). Catalysed by NAD+ kinase: NADK (115617483), NADK2 (115619491).
NADP+ => Nicotinamide. NADP+ + Nicotinate <=> Nicotinamide + Nicotinic acid adenine dinucleotide phosphate (R00119, EC 2.4.99.20). Catalysed by ADP-ribosyl cyclase 1: CD38; ADP-ribosyl cyclase 2: BST1.
NAD+ => Nicotinamide. NAD+ + Histone N6-acetyl-L-lysine + H2O <=> Nicotinamide + Histone-L-lysine + O-Acetyl-ADP-ribose + H+ (R10633, EC 2.3.1.286). Catalysed by NAD-dependent protein deacetylase sirtuin 1: SIRT1 (115608353); NAD-dependent protein deacetylase sirtuin 2: SIRT2 (115603345); NAD-dependent protein deacetylase sirtuin 3: SIRT3 (115607579); NAD-dependent protein deacetylase/lipoamidase sirtuin 4: SIRT4 (115614661); NAD-dependent protein deacetylase sirtuin 5: SIRT5 (115604028); NAD-dependent protein deacetylase sirtuin 6: SIRT6 (115618168); NAD-dependent protein deacetylase sirtuin 7: SIRT7 (115616588).
NAD+ => Nicotinamide. NAD+ + Protein N6-acetyl-L-lysine + H2O <=> Nicotinamide + Protein lysine + O-Acetyl-ADP-ribose + H+ (R10634, EC 2.3.1.286). Catalysed by NAD-dependent protein deacetylase sirtuin 1: SIRT1; NAD-dependent protein deacetylase sirtuin 2: SIRT2; NAD-dependent protein deacetylase sirtuin 3: SIRT3; NAD-dependent protein deacetylase/lipoamidase sirtuin 4: SIRT4; NAD-dependent protein deacetylase sirtuin 5: SIRT5; NAD-dependent protein deacetylase sirtuin 6: SIRT6; NAD-dependent protein deacetylase sirtuin 7: SIRT7.
NAD+ <=> NADP+. NADPH + NAD+ + H+ <=> NADP+ + NADH + H+ (R13176, EC 7.1.1.1). Catalysed by proton-translocating NAD(P)+ transhydrogenase: NNT (115619610).
Nicotinamide D-ribonucleotide <=> Nicotinamide. Nicotinamide D-ribonucleotide + Diphosphate <=> Nicotinamide + 5-Phospho-alpha-D-ribose 1-diphosphate (R01271, EC 2.4.2.12). Catalysed by nicotinamide phosphoribosyltransferase: NAMPT (115605284).
Nicotinamide D-ribonucleotide => Nicotinamide-beta-riboside. Nicotinamide D-ribonucleotide + H2O <=> Nicotinamide-beta-riboside + Orthophosphate (R02323, EC 3.1.3.5). Catalysed by 5'-nucleotidase: NT5M, 115607561, NT5C2, 115609757, NT5C1A, NT5C, 115618511; 5'-nucleotidase: NT5E.
Nicotinamide-beta-riboside <=> Nicotinamide. Nicotinamide-beta-riboside + Orthophosphate <=> Nicotinamide + alpha-D-Ribose 1-phosphate (R02294, EC 2.4.2.1). Catalysed by purine-nucleoside phosphorylase: 115619268, PNP.
Nicotinamide-beta-riboside => Nicotinamide D-ribonucleotide. ATP + Nicotinamide-beta-riboside <=> ADP + Nicotinamide D-ribonucleotide (R02324, EC 2.7.1.22). Catalysed by nicotinamide/nicotinate riboside kinase: 115613098, NMRK2.
